Organism: Oryzihumus leptocrescens. Proteins placed by automatic annotation (unreviewed entries).

Sub-pathway: glycine from L-serine
Step 1 of 1: glycine hydroxymethyltransferase (EC 2.1.2.1). Genes: glyA (FB474_2742, A0A542ZLU6)
  (6R)-5,10-methylene-5,6,7,8-tetrahydrofolate + glycine + H2O = (6S)-5,6,7,8-tetrahydrofolate + L-serine [RHEA:15481]

Pathway: glycine biosynthesis (amino-acid biosynthesis) in Oryzihumus leptocrescens.
